Organism: Mobilitalea sibirica. Proteins placed by automatic annotation (unreviewed entries).

Member: D-alanine--D-alanine ligase (EC 6.3.2.4). Genes: ddl (I5677_03565, A0A8J7H129)
  2 D-alanine + ATP = D-alanyl-D-alanine + ADP + phosphate + H(+) [RHEA:11224]
Member: UDP-N-acetylmuramate dehydrogenase (EC 1.3.1.98). Genes: murB (I5677_16820, A0A8J7H5F5)
  UDP-N-acetyl-alpha-D-muramate + NADP(+) = UDP-N-acetyl-3-O-(1-carboxyvinyl)-alpha-D-glucosamine + NADPH + H(+) [RHEA:12248]
Member: glutamate racemase (EC 5.1.1.3). Genes: murI (I5677_13595, A0A8J7KU05), murI (I5677_14295, A0A8J7L390)
  L-glutamate = D-glutamate [RHEA:12813]
Member: UDP-N-acetylmuramoyl-L-alanine--D-glutamate ligase (EC 6.3.2.9). Genes: murD (I5677_10720, A0A8J7KWH1)
  UDP-N-acetyl-alpha-D-muramoyl-L-alanine + D-glutamate + ATP = UDP-N-acetyl-alpha-D-muramoyl-L-alanyl-D-glutamate + ADP + phosphate + H(+) [RHEA:16429]
Member: UDP-N-acetylglucosamine 1-carboxyvinyltransferase (EC 2.5.1.7). Genes: murA (I5677_13820, A0A8J7HEE2), murA (I5677_10730, A0A8J7KX57), murA (I5677_13425, A0A8J7L099)
  phosphoenolpyruvate + UDP-N-acetyl-alpha-D-glucosamine = UDP-N-acetyl-3-O-(1-carboxyvinyl)-alpha-D-glucosamine + phosphate [RHEA:18681]
Member: UDP-N-acetylmuramate--L-alanine ligase (EC 6.3.2.8). Genes: murC (I5677_14575, A0A8J7HEF6)
  UDP-N-acetyl-alpha-D-muramate + L-alanine + ATP = UDP-N-acetyl-alpha-D-muramoyl-L-alanine + ADP + phosphate + H(+) [RHEA:23372]
Member: UDP-N-acetylmuramoyl-L-alanyl-D-glutamate--2,6-diaminopimelate ligase (EC 6.3.2.13). Genes: murE (I5677_10620, A0A8J7HA85)
  UDP-N-acetyl-alpha-D-muramoyl-L-alanyl-D-glutamate + meso-2,6-diaminopimelate + ATP = UDP-N-acetyl-alpha-D-muramoyl-L-alanyl-gamma-D-glutamyl-meso-2,6-diaminopimelate + ADP + phosphate + H(+) [RHEA:23676]
Member: peptidoglycan glycosyltransferase (EC 2.4.99.28). Genes: I5677_05275 (A0A8J7H5R3), I5677_14550 (A0A8J7H639)
  [GlcNAc-(1->4)-Mur2Ac(oyl-L-Ala-gamma-D-Glu-L-Lys-D-Ala-D-Ala)](n)-di-trans,octa-cis-undecaprenyl diphosphate + beta-D-GlcNAc-(1->4)-Mur2Ac(oyl-L-Ala-gamma-D-Glu-L-Lys-D-Ala-D-Ala)-di-trans,octa-cis-undecaprenyl diphosphate = [GlcNAc-(1->4)-Mur2Ac(oyl-L-Ala-gamma-D-Glu-L-Lys-D-Ala-D-Ala)](n+1)-di-trans,octa-cis-undecaprenyl diphosphate + di-trans,octa-cis-undecaprenyl diphosphate + H(+) [RHEA:23708]
Member: UDP-N-acetylmuramoyl-tripeptide--D-alanyl-D-alanine ligase (EC 6.3.2.10). Genes: murF (I5677_03560, A0A8J7KW56)
  D-alanyl-D-alanine + UDP-N-acetyl-alpha-D-muramoyl-L-alanyl-gamma-D-glutamyl-meso-2,6-diaminopimelate + ATP = UDP-N-acetyl-alpha-D-muramoyl-L-alanyl-gamma-D-glutamyl-meso-2,6-diaminopimeloyl-D-alanyl-D-alanine + ADP + phosphate + H(+) [RHEA:28374]
Member: phospho-N-acetylmuramoyl-pentapeptide-transferase (EC 2.7.8.13). Genes: mraY (I5677_10715, A0A8J7GZM1)
  UDP-N-acetyl-alpha-D-muramoyl-L-alanyl-gamma-D-glutamyl-meso-2,6-diaminopimeloyl-D-alanyl-D-alanine + di-trans,octa-cis-undecaprenyl phosphate = di-trans,octa-cis-undecaprenyl diphospho-N-acetyl-alpha-D-muramoyl-L-alanyl-D-glutamyl-meso-2,6-diaminopimeloyl-D-alanyl-D-alanine + UMP [RHEA:28386]
Member: undecaprenyldiphospho-muramoylpentapeptide beta-N-acetylglucosaminyltransferase (EC 2.4.1.227). Genes: murG (I5677_09000, A0A8J7H2L2)
  di-trans,octa-cis-undecaprenyl diphospho-N-acetyl-alpha-D-muramoyl-L-alanyl-D-glutamyl-meso-2,6-diaminopimeloyl-D-alanyl-D-alanine + UDP-N-acetyl-alpha-D-glucosamine = di-trans,octa-cis-undecaprenyl diphospho-[N-acetyl-alpha-D-glucosaminyl-(1->4)]-N-acetyl-alpha-D-muramoyl-L-alanyl-D-glutamyl-meso-2,6-diaminopimeloyl-D-alanyl-D-alanine + UDP + H(+) [RHEA:31227]
Other members. Genes: I5677_11945 (A0A8J7H005), I5677_02215 (A0A8J7H0P6), I5677_11365 (A0A8J7H3B0), I5677_11305 (A0A8J7HAI1), I5677_12605 (A0A8J7HB89), I5677_05850 (A0A8J7KVQ4)

Pathway: peptidoglycan biosynthesis (cell wall biogenesis) in Mobilitalea sibirica.
